Pathway: Vitamin B6 metabolism - Microbulbifer aggregans
KEGG pathway micc00750
Organism: Microbulbifer aggregans (Prokaryotes > Bacteria > other Gammaproteobacteria > Microbulbifer)
Genes are placed on KEGG's reference pathway by orthology. The organism may not use every step.
Class: Metabolism > Metabolism of cofactors and vitamins

Pyridoxal phosphate biosynthesis, erythrose-4P => pyridoxal-P (module M00124, complete in this genome)
(1) D-Erythrose 4-phosphate <=> 4-Phospho-D-erythronate. D-Erythrose 4-phosphate + NAD+ + H2O <=> 4-Phospho-D-erythronate + NADH + H+ (R01825, EC 1.2.1.72). Catalysed by D-erythrose 4-phosphate dehydrogenase: epd (AUP74_00601).
(2) 4-Phospho-D-erythronate <=> 2-Oxo-3-hydroxy-4-phosphobutanoate. 4-Phospho-D-erythronate + NAD+ <=> 2-Oxo-3-hydroxy-4-phosphobutanoate + NADH + H+ (R04210, EC 1.1.1.290). Catalysed by erythronate-4-phosphate dehydrogenase: pdxB (AUP74_02127).
(3) 2-Oxo-3-hydroxy-4-phosphobutanoate <=> O-Phospho-4-hydroxy-L-threonine. O-Phospho-4-hydroxy-L-threonine + 2-Oxoglutarate <=> 2-Oxo-3-hydroxy-4-phosphobutanoate + L-Glutamate (R05085, EC 2.6.1.52). Catalysed by phosphoserine aminotransferase: serC (AUP74_02985).
(4) O-Phospho-4-hydroxy-L-threonine => 2-Amino-3-oxo-4-phosphonooxybutyrate. O-Phospho-4-hydroxy-L-threonine + NAD+ <=> 2-Amino-3-oxo-4-phosphonooxybutyrate + NADH + H+ (R05681, EC 1.1.1.262). Catalysed by 4-hydroxythreonine-4-phosphate dehydrogenase: pdxA1 (AUP74_01296).
(5) 2-Amino-3-oxo-4-phosphonooxybutyrate => 3-Amino-2-oxopropyl phosphate. 2-Amino-3-oxo-4-phosphonooxybutyrate <=> 3-Amino-2-oxopropyl phosphate + CO2 (R07406, EC 1.1.1.262). Catalysed by 4-hydroxythreonine-4-phosphate dehydrogenase: pdxA1.
(6) 3-Amino-2-oxopropyl phosphate => Pyridoxine phosphate. 3-Amino-2-oxopropyl phosphate + 1-Deoxy-D-xylulose 5-phosphate <=> Pyridoxine phosphate + Orthophosphate + 2 H2O (R05838, EC 2.6.99.2). Catalysed by pyridoxine 5-phosphate synthase: pdxJ (AUP74_03177).
(7) Pyridoxine phosphate => Pyridoxal phosphate. Pyridoxine phosphate + Oxygen <=> Hydrogen peroxide + Pyridoxal phosphate (R00278, EC 1.4.3.5). Catalysed by pyridoxamine 5'-phosphate oxidase: pdxH (AUP74_03189).

Further reactions
* O-Phospho-4-hydroxy-L-threonine => 4-Hydroxy-L-threonine. O-Phospho-4-hydroxy-L-threonine + H2O <=> 4-Hydroxy-L-threonine + Orthophosphate (R05086, EC 4.2.3.1). Catalysed by threonine synthase: thrC (AUP74_03128).
* Pyridoxine <=> Pyridoxal. Pyridoxine + Oxygen <=> Pyridoxal + Hydrogen peroxide (R01711, EC 1.4.3.5). Catalysed by pyridoxamine 5'-phosphate oxidase: pdxH.
* Pyridoxamine phosphate => Pyridoxal phosphate. Pyridoxamine phosphate + H2O + Oxygen <=> Pyridoxal phosphate + Ammonia + Hydrogen peroxide (R00277, EC 1.4.3.5). Catalysed by pyridoxamine 5'-phosphate oxidase: pdxH.
* Pyridoxamine <=> Pyridoxal. Pyridoxamine + H2O + Oxygen <=> Pyridoxal + Ammonia + Hydrogen peroxide (R01710, EC 1.4.3.5). Catalysed by pyridoxamine 5'-phosphate oxidase: pdxH.

Modules complete in this genome
* Pyridoxal phosphate biosynthesis, erythrose-4P => pyridoxal-P (M00124)
